# Valine, leucine and isoleucine degradation - Oceanihabitans sp. IOP_32
KEGG pathway oci00280
Organism: Oceanihabitans sp. IOP_32 (Prokaryotes > Bacteria > Bacteroidota > Oceanihabitans)
Genes are placed on KEGG's reference pathway by orthology. The organism may not use every step.
Only part of this genome's gene assignments is listed here.
Class: Metabolism > Amino acid metabolism

Propanoyl-CoA metabolism, propanoyl-CoA => succinyl-CoA (module M00741, partly present):
1. Propanoyl-CoA => (S)-Methylmalonyl-CoA. ATP + Propanoyl-CoA + HCO3- <=> ADP + Orthophosphate + (S)-Methylmalonyl-CoA (R01859, EC 6.4.1.3). Catalysed by propionyl-CoA carboxylase beta subunit: FEZ18_01040.
2. (S)-Methylmalonyl-CoA <=> (R)-Methylmalonyl-CoA. (R)-Methylmalonyl-CoA <=> (S)-Methylmalonyl-CoA (R02765, EC 5.1.99.1). Catalysed by methylmalonyl-CoA/ethylmalonyl-CoA epimerase: mce (FEZ18_06820).
3. (R)-Methylmalonyl-CoA <=> Succinyl-CoA (R00833, EC 5.4.99.2). Catalysed by methylmalonyl-CoA mutase: scpA (FEZ18_10870), FEZ18_10875.

Further reactions:
* L-Leucine <=> 4-Methyl-2-oxopentanoate. L-Leucine + 2-Oxoglutarate <=> 4-Methyl-2-oxopentanoate + L-Glutamate (R01090, EC 2.6.1.42). Catalysed by branched-chain amino acid aminotransferase: FEZ18_01995, FEZ18_09355.
* 4-Methyl-2-oxopentanoate + Thiamin diphosphate => 3-Methyl-1-hydroxybutyl-ThPP. 4-Methyl-2-oxopentanoate + Thiamin diphosphate <=> 3-Methyl-1-hydroxybutyl-ThPP + CO2 (R07601, EC 1.2.4.4). Catalysed by 2-oxoisovalerate dehydrogenase E1 component: FEZ18_01225.
* 3-Methyl-1-hydroxybutyl-ThPP + Enzyme N6-(lipoyl)lysine <=> [Dihydrolipoyllysine-residue (2-methylpropanoyl)transferase] S-(3-methylbutanoyl)dihydrolipoyllysine + Thiamin diphosphate (R07602, EC 1.2.4.4). Catalysed by 2-oxoisovalerate dehydrogenase E1 component: FEZ18_01225.
* Enzyme N6-(dihydrolipoyl)lysine => Enzyme N6-(lipoyl)lysine. Enzyme N6-(dihydrolipoyl)lysine + NAD+ <=> Enzyme N6-(lipoyl)lysine + NADH + H+ (R07618, EC 1.8.1.4). Catalysed by dihydrolipoyl dehydrogenase: lpdA (FEZ18_11820), lpdA (FEZ18_12070).
* 3-Methylcrotonyl-CoA => 3-Methylglutaconyl-CoA. ATP + 3-Methylcrotonyl-CoA + HCO3- <=> ADP + Orthophosphate + 3-Methylglutaconyl-CoA (R04138, EC 6.4.1.4). Catalysed by 3-methylcrotonyl-CoA carboxylase beta subunit: FEZ18_12550.
* (S)-3-Hydroxy-3-methylglutaryl-CoA => Acetoacetate. (S)-3-Hydroxy-3-methylglutaryl-CoA <=> Acetyl-CoA + Acetoacetate (R01360, EC 4.1.3.4). Catalysed by hydroxymethylglutaryl-CoA lyase: FEZ18_09395.
* 3-Methyl-2-oxobutanoic acid + Thiamin diphosphate => 2-Methyl-1-hydroxypropyl-ThPP. 3-Methyl-2-oxobutanoic acid + Thiamin diphosphate <=> 2-Methyl-1-hydroxypropyl-ThPP + CO2 (R07599, EC 1.2.4.4). Catalysed by 2-oxoisovalerate dehydrogenase E1 component: FEZ18_01225.
* 2-Methyl-1-hydroxypropyl-ThPP + Enzyme N6-(lipoyl)lysine <=> [Dihydrolipoyllysine-residue (2-methylpropanoyl)transferase] S-(2-methylpropanoyl)dihydrolipoyllysine + Thiamin diphosphate (R07600, EC 1.2.4.4). Catalysed by 2-oxoisovalerate dehydrogenase E1 component: FEZ18_01225.
* (S)-3-Methyl-2-oxopentanoic acid + Thiamin diphosphate => 2-Methyl-1-hydroxybutyl-ThPP. (S)-3-Methyl-2-oxopentanoic acid + Thiamin diphosphate <=> 2-Methyl-1-hydroxybutyl-ThPP + CO2 (R07603, EC 1.2.4.4). Catalysed by 2-oxoisovalerate dehydrogenase E1 component: FEZ18_01225.
* Enzyme N6-(lipoyl)lysine + 2-Methyl-1-hydroxybutyl-ThPP => [Dihydrolipoyllysine-residue (2-methylpropanoyl)transferase] S-(2-methylbutanoyl)dihydrolipoyllysine + Thiamin diphosphate. 2-Methyl-1-hydroxybutyl-ThPP + Enzyme N6-(lipoyl)lysine <=> [Dihydrolipoyllysine-residue (2-methylpropanoyl)transferase] S-(2-methylbutanoyl)dihydrolipoyllysine + Thiamin diphosphate (R07604, EC 1.2.4.4). Catalysed by 2-oxoisovalerate dehydrogenase E1 component: FEZ18_01225.
* 2-Methylacetoacetyl-CoA => Propanoyl-CoA + Acetyl-CoA. Propanoyl-CoA + Acetyl-CoA <=> CoA + 2-Methylacetoacetyl-CoA (R00927, EC 2.3.1.16). Catalysed by acetyl-CoA acyltransferase: FEZ18_02890.
* Acetyl-CoA <=> Acetoacetyl-CoA. 2 Acetyl-CoA <=> CoA + Acetoacetyl-CoA (R00238, EC 2.3.1.16, 2.3.1.9). Catalysed by acetyl-CoA C-acetyltransferase: FEZ18_12135; acetyl-CoA acyltransferase: FEZ18_02890.
* (S)-Methylmalonate semialdehyde => Methylmalonate. (S)-Methylmalonate semialdehyde + NAD+ + H2O <=> Methylmalonate + NADH + H+ (R03869, EC 1.2.1.3). Catalysed by aldehyde dehydrogenase (NAD+): FEZ18_07055.
* Acetoacetate <=> Acetoacetyl-CoA. Succinyl-CoA + Acetoacetate <=> Succinate + Acetoacetyl-CoA (R00410, EC 2.8.3.5). Catalysed by 3-oxoacid CoA-transferase subunit A: FEZ18_05575; 3-oxoacid CoA-transferase subunit B: FEZ18_05580.
* L-Valine <=> 3-Methyl-2-oxobutanoic acid. L-Valine + 2-Oxoglutarate <=> 3-Methyl-2-oxobutanoic acid + L-Glutamate (R01214, EC 2.6.1.42). Catalysed by branched-chain amino acid aminotransferase: FEZ18_01995, FEZ18_09355.
* L-Isoleucine <=> (S)-3-Methyl-2-oxopentanoic acid. L-Isoleucine + 2-Oxoglutarate <=> (S)-3-Methyl-2-oxopentanoic acid + L-Glutamate (R02199, EC 2.6.1.42). Catalysed by branched-chain amino acid aminotransferase: FEZ18_01995, FEZ18_09355.
